# UNC5A
Organism: Sus scrofa

Ligands in cell-cell communication lists:
- FLRT2: listed by ConnectomeDB2025; inferred from the human pair; PMID 26633812
- NTN1 (Netrin-1): listed by ConnectomeDB2025; inferred from the human pair; PMID 9126742
- NTN3: listed by ConnectomeDB2025; inferred from the human pair; PMID 10366627
- NTN4: listed by ConnectomeDB2025; inferred from the human pair; PMID 17174565